Heme O biosynthesis in Flavobacterium magnum

Class: Porphyrin-containing compound metabolism. Proteins placed by automatic annotation (unreviewed entries).

Sub-pathway: heme O from protoheme
Step 1 of 1: heme o synthase (EC 2.5.1.141). Genes: cyoE (HYN48_05255, A0A2S0REL5)
  heme b + (2E,6E)-farnesyl diphosphate + H2O = Fe(II)-heme o + diphosphate [RHEA:28070]
